A KEGG organism pathway
Organism: Comamonas resistens (Prokaryotes > Bacteria > Betaproteobacteria > Comamonas)
Projected from a reference pathway through KEGG orthologs, so not all of it need apply to this organism.

## Genes
mfd (QMY55_10280): transcription-repair coupling factor [K03723; EC 5.6.2.4]
QMY55_02845: excinuclease ABC subunit A [K03701]
uvrA (QMY55_24335): excinuclease ABC subunit UvrA [K03701]
uvrB (QMY55_10935): excinuclease ABC subunit UvrB [K03702]
uvrC (QMY55_08735): excinuclease ABC subunit UvrC [K03703]
QMY55_05060: 3'-5' exonuclease [K03657; EC 5.6.2.4]
QMY55_14845: UvrD-helicase domain-containing protein [K03657; EC 5.6.2.4]
polA (QMY55_05085): DNA polymerase I [K02335; EC 2.7.7.7]
ligA (QMY55_12830): NAD-dependent DNA ligase LigA [K01972; EC 6.5.1.2]
QMY55_11365: ATP-dependent DNA helicase [K10844; EC 5.6.2.3]

Name of this pathway: Nucleotide excision repair - Comamonas resistens
KEGG pathway crj03420
Class: Genetic Information Processing > Replication and repair
